Menaquinone biosynthesis in Myroides marinus

Class: Quinol/quinone metabolism. Proteins placed by automatic annotation (unreviewed entries).

Sub-pathway: menaquinol from 1,4-dihydroxy-2-naphthoate
Step 1 of 2: 1,4-dihydroxy-2-naphthoate polyprenyltransferase (EC 2.5.1.74). Genes: menA (AV926_02450, A0A164ATD3)
  an all-trans-polyprenyl diphosphate + 1,4-dihydroxy-2-naphthoate + H(+) = a 2-demethylmenaquinol + CO2 + diphosphate [RHEA:26478]
Step 2 of 2: demethylmenaquinone methyltransferase (EC 2.1.1.163). Genes: menG (AV926_12725, A0A165R3F0)
  a 2-demethylmenaquinol + S-adenosyl-L-methionine = a menaquinol + S-adenosyl-L-homocysteine + H(+) [RHEA:42640]

Not placed at a step:
Member: 2-succinyl-5-enolpyruvyl-6-hydroxy-3-cyclohexene-1-carboxylic-acid synthase (EC 2.2.1.9). Genes: menD (AV926_04380, A0A164ADX6)
  isochorismate + 2-oxoglutarate + H(+) = 5-enolpyruvoyl-6-hydroxy-2-succinyl-cyclohex-3-ene-1-carboxylate + CO2 [RHEA:25593]
Member: 1,4-dihydroxy-2-naphthoyl-CoA synthase (EC 4.1.3.36). Genes: menB (AV926_02460, A0A164ATE0)
  2-succinylbenzoyl-CoA + H(+) = 1,4-dihydroxy-2-naphthoyl-CoA + H2O [RHEA:26562]
